Protein biosynthesis > translation initiation > Pre-Initiation Complex (PIC) module > eIF3 mRNA-to-PIC binding complex > component eIF3a
Lotus japonicus, MapMan bin assignment (PLAZA 5.0)

Identifier: 17.4.1.3.1
Parent bin: Protein biosynthesis > translation initiation > Pre-Initiation Complex (PIC) module > eIF3 mRNA-to-PIC binding complex

Genes assigned to this bin (1):
- Lj1g0021618
